# Cellular respiration > oxidative phosphorylation > NADH dehydrogenase complex > module N (electron input) > component NQO2

Organism: Asparagus officinalis
Source: MapMan bin assignment (PLAZA 5.0)

Genes assigned to this bin (2):
- evm.TU.AsparagusV1_03.2805.V1.1
- evm.TU.AsparagusV1_08.2024.V1.1

Identifier: 2.4.1.1.2
Parent bin: Cellular respiration > oxidative phosphorylation > NADH dehydrogenase complex > module N (electron input)
